L-homocysteine biosynthesis in Tautonia plasticadhaerens

Class: Amino-acid biosynthesis. Proteins placed by automatic annotation (unreviewed entries).

Sub-pathway: L-homocysteine from S-adenosyl-L-homocysteine
Step 1 of 1: adenosylhomocysteinase (EC 3.13.2.1). Genes: ahcY (ElP_10840, A0A518GXF3)
  S-adenosyl-L-homocysteine + H2O = L-homocysteine + adenosine [RHEA:21708]
